Fatty acid biosynthesis in Sphingopyxis flava

Class: Lipid metabolism. Proteins placed by automatic annotation (unreviewed entries).

Member: enoyl-[acyl-carrier-protein] reductase (NADH) (EC 1.3.1.9). Genes: SAMN06295937_1002118 (A0A1T5A214)
  a 2,3-saturated acyl-[ACP] + NAD(+) = a (2E)-enoyl-[ACP] + NADH + H(+) [RHEA:10240]
Member: beta-ketoacyl-[acyl-carrier-protein] synthase III (EC 2.3.1.180). Genes: fabH (SAMN06295937_100627, A0A1T5BA63)
  malonyl-[ACP] + acetyl-CoA + H(+) = 3-oxobutanoyl-[ACP] + CO2 + CoA [RHEA:12080]
Member: 3-oxoacyl-[acyl-carrier-protein] reductase (EC 1.1.1.100). Genes: SAMN06295937_1007116 (A0A1T5BTE6)
  a (3R)-hydroxyacyl-[ACP] + NADP(+) = a 3-oxoacyl-[ACP] + NADPH + H(+) [RHEA:17397]
Member: beta-ketoacyl-[acyl-carrier-protein] synthase I (EC 2.3.1.41); beta-ketoacyl-[acyl-carrier-protein] synthase II (EC 2.3.1.179). Genes: SAMN06295937_102325 (A0A1T5EM82)
  a fatty acyl-[ACP] + malonyl-[ACP] + H(+) = a 3-oxoacyl-[ACP] + holo-[ACP] + CO2 [RHEA:22836]
  (9Z)-hexadecenoyl-[ACP] + malonyl-[ACP] + H(+) = 3-oxo-(11Z)-octadecenoyl-[ACP] + holo-[ACP] + CO2 [RHEA:55040]
Other members. Genes: SAMN06295937_101019 (A0A1T5CF54), acpP (SAMN06295937_102324, A0A1T5EM53)
